Response to salinity

Organism: Chenopodium quinoa
Source: Plant Reactome R-CQI-9638808

Inferred computationally, by protein orthology, from the curated rice pathway; names of forms and residue numbers follow that pathway's proteins.

Parent pathway: Responses to stimuli: abiotic stimuli and stresses
Contains the pathways:
- Abscisic acid (ABA) mediated signaling
- TF network involved in salinity response

Genes (sub-pathways included) (33): AUR62003776, AUR62003840, AUR62005821, AUR62006172, AUR62020044, AUR62021652, AUR62041705, LOC110681916, LOC110683033, LOC110683034, LOC110688356, LOC110692705, LOC110694073, LOC110698568, LOC110699343, LOC110700618, LOC110701605, LOC110702556, LOC110704981, LOC110706348, LOC110711858, LOC110711873, LOC110711921, LOC110712016, LOC110717859, LOC110718199, LOC110718285, LOC110722303, LOC110723446, LOC110728571, LOC110729716, LOC110735031, LOC110737881